Organism: Phytophthora rubi. Proteins placed by automatic annotation (unreviewed entries).

Other members. Genes: PR003_g14032 (A0A6A3LTF9)

Pathway: prephenate biosynthesis (metabolic intermediate biosynthesis) in Phytophthora rubi.
